Glycerol degradation via glycerol kinase pathway in Pseudofrankia asymbiotica

Class: Polyol metabolism. Proteins placed by automatic annotation (unreviewed entries).

Sub-pathway: sn-glycerol 3-phosphate from glycerol
Step 1 of 1: glycerol kinase (EC 2.7.1.30). Genes: glpK (BL253_07465, A0A1V2IHK4)
  glycerol + ATP = sn-glycerol 3-phosphate + ADP + H(+) [RHEA:21644]
